BTG1 - CAF1

Organism: Rattus norvegicus

Subunits:
Chromatin assembly factor 1 subunit A (Chaf1a, UniProt M0R3S3)
Protein BTG1 (Btg1, UniProt Q63073). Anti-proliferative protein.

Regulation:
Protein BTG2 activates (+) BTG1 - CAF1